Organism: Gardnerella greenwoodii. Proteins placed by automatic annotation (unreviewed entries).

Sub-pathway: L-leucine from 3-methyl-2-oxobutanoate
Step 4 of 4: branched-chain-amino-acid transaminase (EC 2.6.1.42). Genes: CJ216_01690 (A0A2N6RXU3)
  L-valine + 2-oxoglutarate = 3-methyl-2-oxobutanoate + L-glutamate [RHEA:24813]
  L-leucine + 2-oxoglutarate = 4-methyl-2-oxopentanoate + L-glutamate [RHEA:18321]
  L-isoleucine + 2-oxoglutarate = (S)-3-methyl-2-oxopentanoate + L-glutamate [RHEA:24801]

Pathway: L-leucine biosynthesis (amino-acid biosynthesis) in Gardnerella greenwoodii.
